Organism: Artemisia annua. Proteins placed by automatic annotation (unreviewed entries).

Other members. Genes: CTI12_AA564140 (A0A2U1KRI3), CTI12_AA557490 (A0A2U1KW62), CTI12_AA433050 (A0A2U1M0I1), CTI12_AA305630 (A0A2U1N4I3), CTI12_AA263300 (A0A2U1NI71), CTI12_AA154410 (A0A2U1PGJ1), CTI12_AA001510 (A0A2U1QPF5)

Pathway: L-cysteine biosynthesis (amino-acid biosynthesis) in Artemisia annua.
